# Chromatin organisation > DNA methylation > cytosine methylation reader activities > methylation reader (MBD1-4/12)

Organism: Trifolium pratense
Source: MapMan bin assignment (PLAZA 5.0)

Genes assigned to this bin (4):
- TPR.G13311
- TPR.G21354
- TPR.G21362
- TPR.G35387

Identifier: 12.5.4.1
Parent bin: Chromatin organisation > DNA methylation > cytosine methylation reader activities
